Hydrogen sulfide biosynthesis in Luteipulveratus mongoliensis

Class: Sulfur metabolism. Proteins placed by automatic annotation (unreviewed entries).

Sub-pathway: sulfite from sulfate
Step 2 of 3: adenylyl-sulfate kinase (EC 2.7.1.25). Genes: cysC (VV02_12360, A0A0K1JIR9)
  adenosine 5'-phosphosulfate + ATP = 3'-phosphoadenylyl sulfate + ADP + H(+) [RHEA:24152]
